Organism: Thetidibacter halocola. Proteins placed by automatic annotation (unreviewed entries).

Other members. Genes: lspA (KB874_19735, A0A8J8B9X8)

Pathway: lipoprotein biosynthesis (signal peptide cleavage) (protein modification) in Thetidibacter halocola.
